External stimuli response > gravity > sensing and signalling > regulatory protein factor (RLD)
Cardamine hirsuta, MapMan bin assignment (PLAZA 5.0)

Identifier: 26.3.1.3
Parent bin: External stimuli response > gravity > sensing and signalling

Genes assigned to this bin (1):
- CARHR070450
